Organism: Lupinus albus
Source: MapMan bin assignment (PLAZA 5.0)

Genes assigned to this bin (3):
- Lalb_Chr15g0086931
- Lalb_Chr18g0055581
- Lalb_Chr20g0118031

MapMan bin: Protein biosynthesis > ribosome biogenesis > large ribosomal subunit (LSU) > LSU proteome > component RPL18a
Identifier: 17.1.2.1.19
Parent bin: Protein biosynthesis > ribosome biogenesis > large ribosomal subunit (LSU) > LSU proteome
